Purine biosynthesis in Haliovirga abyssi IC12

Genome GCF_030295325.1 (Fusobacteriota); 15 of 20 orthologous groups present.

- PurF, Glutamine phosphoribosylpyrophosphate amidotransferase (COG0034; EC 2.4.2.14): RDY08_RS06545 (WP_307903574.1, 457 aa)
- PurD, Phosphoribosylamine-glycine ligase (COG0151; EC 6.3.4.13): RDY08_RS06980 (WP_307903656.1, 424 aa)
- PurN, Folate-dependent phosphoribosylglycinamide formyltransferase (COG0299; EC 2.1.2.2): RDY08_RS05720 (WP_307903416.1, 201 aa)
- PurU, Formyltetrahydrofolate hydrolase (COG0788; EC 3.5.1.10): RDY08_RS03875 (WP_307905114.1, 279 aa)
- PurL1, Phosphoribosylformylglycinamidine (FGAM) synthase, synthetase domain (COG0046; EC 6.3.5.3): RDY08_RS02210 (WP_307904797.1, 1239 aa)
- PurL2, Phosphoribosylformylglycinamidine (FGAM) synthase, glutamine amidotransferase domain (COG0047; EC 6.3.5.3): RDY08_RS02210 (WP_307904797.1, 1239 aa)
- PurM, Phosphoribosylaminoimidazole (AIR) synthetase (COG0150; EC 6.3.3.1): RDY08_RS06540 (WP_307903573.1, 342 aa)
- PurE, Phosphoribosylcarboxyaminoimidazole (NCAIR) mutase (COG0041; EC 5.4.99.18): RDY08_RS07380 (WP_307903728.1, 170 aa)
- PurC, Phosphoribosylaminoimidazole-succinocarboxamide (SAICAR) synthase (COG0152; EC 6.3.2.6): RDY08_RS06550 (WP_307903575.1, 234 aa)
- PurB, Adenylosuccinate lyase (COG0015; EC 4.3.2.2): RDY08_RS02545 (WP_307904857.1, 477 aa)
- PurH, Phosphoribosylaminoimidazolecarboxamide formyltransferase (AICAR transformylase) (COG0138; EC 2.1.2.3): RDY08_RS05725 (WP_307903417.1, 515 aa)
- PurA, Adenylosuccinate synthase (COG0104; EC 6.3.4.4): RDY08_RS07970 (WP_307903842.1, 426 aa)
- GuaB, IMP dehydrogenase/GMP reductase (COG0516; EC 1.1.1.205): RDY08_RS05820 (WP_307903435.1, 487 aa)
- GuaA1, GMP synthase, glutamine amidotransferase domain (COG0518; EC 6.3.5.2): RDY08_RS05340 (WP_307905443.1, 512 aa)
- GuaA2, GMP synthase, PP-ATPase domain/subunit (COG0519; EC 6.3.5.2): RDY08_RS05340 (WP_307905443.1, 512 aa)
Not found in this genome: PurT (COG0027), PurS (COG1828), PurK (COG0026), PurP (COG1759), PurO (COG3363)
